Prephenate biosynthesis in Psychrobacter frigidicola

Class: Metabolic intermediate biosynthesis. Proteins placed by automatic annotation (unreviewed entries).

Sub-pathway: prephenate from chorismate
Step 1 of 1: chorismate mutase (EC 5.4.99.5); prephenate dehydratase (EC 4.2.1.51). Genes: pheA (ES754_02690, A0A5C7AAL4)
  chorismate = prephenate [RHEA:13897]
  prephenate + H(+) = 3-phenylpyruvate + CO2 + H2O [RHEA:21648]
